# RNA biosynthesis > RNA polymerase II-dependent transcription > transcription initiation > TATA box-binding protein (TBP) regulation > NC2 regulator heterodimer > component beta

Organism: Selaginella moellendorffii
Source: MapMan bin assignment (PLAZA 5.0)

Genes assigned to this bin (1):
- SMO353G0032

Identifier: 15.3.3.6.1.2
Parent bin: RNA biosynthesis > RNA polymerase II-dependent transcription > transcription initiation > TATA box-binding protein (TBP) regulation > NC2 regulator heterodimer
